Lysine biosynthesis in Xiamenia xianingshaonis zg-886

Genome GCF_017945865.1 (Actinomycetota); 7 of 12 orthologous groups present.

- MetL1, Aspartate kinase (COG0527; EC 2.7.2.4): J7S26_RS06320 (WP_165060394.1, 425 aa)
- Asd, Aspartate-semialdehyde dehydrogenase (COG0136; EC 1.2.1.11): J7S26_RS06305 (WP_166339253.1, 351 aa)
- DapA, 4-hydroxy-tetrahydrodipicolinate synthase (COG0329; EC 4.3.3.7): J7S26_RS03940 (WP_166338712.1, 296 aa), J7S26_RS05705 (WP_166079002.1, 346 aa)
- DapB, 4-hydroxy-tetrahydrodipicolinate reductase (COG0289; EC 1.17.1.8): J7S26_RS03935 (WP_166338710.1, 258 aa)
- DapF, Diaminopimelate epimerase (COG0253; EC 5.1.1.7): J7S26_RS04265 (WP_166338807.1, 311 aa)
- LysA, Diaminopimelate decarboxylase (COG0019; EC 4.1.1.20): J7S26_RS06535 (WP_166079773.1, 451 aa)
- ARO8, 2-aminoadipate aminotransferase (COG1167; EC 2.6.1.39): J7S26_RS01445 (WP_166338055.1, 503 aa), J7S26_RS05335 (WP_166339815.1, 468 aa), J7S26_RS05665 (WP_166339141.1, 429 aa), J7S26_RS08165 (WP_166079338.1, 424 aa)
Not found in this genome: DapD (COG2171), AbgB (COG1473), LysX (COG0189), Lys2b (COG3320), Saccharopine reductase (COG1748)
